Pathway: Folate biosynthesis - Endosymbiont 'TC1' of Trimyema compressum
KEGG pathway ett00790
Organism: Endosymbiont 'TC1' of Trimyema compressum (Prokaryotes > Bacteria > other Bacillota > unclassified Bacillota)
Derived from the reference map by orthology, which does not show that the pathway is active here.
Only part of this genome's gene assignments is listed here.
Class: Metabolism > Metabolism of cofactors and vitamins

## Reactions
* 7,8-Dihydroneopterin => 6-(Hydroxymethyl)-7,8-dihydropterin. 7,8-Dihydroneopterin <=> Glycolaldehyde + 6-(Hydroxymethyl)-7,8-dihydropterin (R03504, EC 4.1.2.25). Catalysed by dihydroneopterin aldolase / 2-amino-4-hydroxy-6-hydroxymethyldihydropteridine diphosphokinase: AZF37_06820.
* 6-(Hydroxymethyl)-7,8-dihydropterin => 6-Hydroxymethyl-7,8-dihydropterin diphosphate. ATP + 6-(Hydroxymethyl)-7,8-dihydropterin <=> AMP + 6-Hydroxymethyl-7,8-dihydropterin diphosphate (R03503, EC 2.7.6.3). Catalysed by dihydroneopterin aldolase / 2-amino-4-hydroxy-6-hydroxymethyldihydropteridine diphosphokinase: AZF37_06820.
* 6-(Hydroxymethyl)-7,8-dihydropterin => Dihydropteroate. 6-(Hydroxymethyl)-7,8-dihydropterin + 4-Aminobenzoate <=> Dihydropteroate + H2O (R03066, EC 2.5.1.15). Catalysed by dihydropteroate synthase: AZF37_06825.
* 6-Hydroxymethyl-7,8-dihydropterin diphosphate => Dihydropteroate. 6-Hydroxymethyl-7,8-dihydropterin diphosphate + 4-Aminobenzoate <=> Diphosphate + Dihydropteroate (R03067, EC 2.5.1.15). Catalysed by dihydropteroate synthase: AZF37_06825.
* Dihydropteroate => Dihydrofolate. ATP + Dihydropteroate + L-Glutamate <=> ADP + Orthophosphate + Dihydrofolate (R02237, EC 6.3.2.12, 6.3.2.17). Catalysed by dihydrofolate synthase / folylpolyglutamate synthase: AZF37_05880.
* GTP => (8S)-3',8-Cyclo-7,8-dihydroguanosine 5'-triphosphate. GTP + S-Adenosyl-L-methionine + Reduced acceptor <=> (8S)-3',8-Cyclo-7,8-dihydroguanosine 5'-triphosphate + 5'-Deoxyadenosine + L-Methionine + Acceptor (R09394, EC 4.1.99.22). Catalysed by GTP 3',8-cyclase: AZF37_01955.
* (8S)-3',8-Cyclo-7,8-dihydroguanosine 5'-triphosphate => Precursor Z. (8S)-3',8-Cyclo-7,8-dihydroguanosine 5'-triphosphate + H2O <=> Precursor Z + Diphosphate (R11372, EC 4.6.1.17). Catalysed by cyclic pyranopterin monophosphate synthase: moaC (AZF37_01960).
* Adenylated molybdopterin => Molybdoenzyme molybdenum cofactor. Adenylated molybdopterin + Molybdate <=> Molybdoenzyme molybdenum cofactor + AMP + H2O (R09735, EC 2.10.1.1). Catalysed by molybdopterin molybdotransferase: AZF37_01945, AZF37_01950.
* Tetrahydrofolate <=> THF-L-glutamate. ATP + Tetrahydrofolate + L-Glutamate <=> ADP + Orthophosphate + THF-L-glutamate (R00942, EC 6.3.2.17). Catalysed by dihydrofolate synthase / folylpolyglutamate synthase: AZF37_05880.
* THF-polyglutamate <=> THF-polyglutamate. ATP + THF-polyglutamate(n) + L-Glutamate <=> ADP + Orthophosphate + THF-polyglutamate(n+1) (R04241, EC 6.3.2.17). Catalysed by dihydrofolate synthase / folylpolyglutamate synthase: AZF37_05880.
